Organism: Rubritalea squalenifaciens DSM 18772. Proteins placed by automatic annotation (unreviewed entries).

Member: molybdopterin molybdotransferase (EC 2.10.1.1). Genes: SAMN02745181_2053 (A0A1M6J9R7)
  adenylyl-molybdopterin + molybdate = Mo-molybdopterin + AMP + H(+) [RHEA:35047]
Member: GTP 3',8-cyclase (EC 4.1.99.22). Genes: moaA (SAMN02745181_2052, A0A1M6J9L6)
  GTP + AH2 + S-adenosyl-L-methionine = (8S)-3',8-cyclo-7,8-dihydroguanosine 5'-triphosphate + 5'-deoxyadenosine + L-methionine + A + H(+) [RHEA:49576]
Member: cyclic pyranopterin monophosphate synthase (EC 4.6.1.17). Genes: SAMN02745181_2054 (A0A1M6J9R8)
  (8S)-3',8-cyclo-7,8-dihydroguanosine 5'-triphosphate = cyclic pyranopterin phosphate + diphosphate [RHEA:49580]

Pathway: molybdopterin biosynthesis (cofactor biosynthesis) in Rubritalea squalenifaciens DSM 18772.
